Pathway: Biotin metabolism - Streptococcus urinalis
KEGG pathway surn00780
Organism: Streptococcus urinalis (Prokaryotes > Bacteria > Bacilli > Streptococcus)
The steps and any description are KEGG's general ones. This genome's genes are matched to them by orthology.
Class: Metabolism > Metabolism of cofactors and vitamins

## Pimeloyl-ACP biosynthesis, BioC-BioH pathway, malonyl-ACP => pimeloyl-ACP (module M00572, partly present)
(1) Malonyl-[acyl-carrier protein] => Malonyl-[acp] methyl ester. Reaction R09543. No gene is listed for this step.
(2) Malonyl-[acp] methyl ester => 3-Ketoglutaryl-[acp] methyl ester. Malonyl-[acp] methyl ester + Malonyl-[acyl-carrier protein] <=> 3-Ketoglutaryl-[acp] methyl ester + CO2 + Acyl-carrier protein (R10115, EC 2.3.1.179). Catalysed by 3-oxoacyl-[acyl-carrier-protein] synthase II: fabF (NCTC13766_01731).
(3) 3-Ketoglutaryl-[acp] methyl ester => 3-Hydroxyglutaryl-[acp] methyl ester. 3-Ketoglutaryl-[acp] methyl ester + NADPH + H+ <=> 3-Hydroxyglutaryl-[acp] methyl ester + NADP+ (R10116, EC 1.1.1.100). Catalysed by 3-oxoacyl-[acyl-carrier protein] reductase: fabG_3 (NCTC13766_01660), fabG1 (NCTC13766_01732).
(4) 3-Hydroxyglutaryl-[acp] methyl ester => Enoylglutaryl-[acp] methyl ester. 3-Hydroxyglutaryl-[acp] methyl ester <=> Enoylglutaryl-[acp] methyl ester + H2O (R10117, EC 4.2.1.59). Catalysed by 3-hydroxyacyl-[acyl-carrier-protein] dehydratase: fabZ (NCTC13766_01729).
(5) Enoylglutaryl-[acp] methyl ester => Glutaryl-[acp] methyl ester. Reaction R10118. No gene is listed for this step.
(6) Glutaryl-[acp] methyl ester => 3-Ketopimeloyl-[acp] methyl ester. Glutaryl-[acp] methyl ester + Malonyl-[acyl-carrier protein] <=> 3-Ketopimeloyl-[acp] methyl ester + CO2 + Acyl-carrier protein (R10119, EC 2.3.1.179). Catalysed by 3-oxoacyl-[acyl-carrier-protein] synthase II: fabF.
(7) 3-Ketopimeloyl-[acp] methyl ester => 3-Hydroxypimeloyl-[acp] methyl ester. 3-Ketopimeloyl-[acp] methyl ester + NADPH + H+ <=> 3-Hydroxypimeloyl-[acp] methyl ester + NADP+ (R10120, EC 1.1.1.100). Catalysed by 3-oxoacyl-[acyl-carrier protein] reductase: fabG_3, fabG1.
(8) 3-Hydroxypimeloyl-[acp] methyl ester => Enoylpimeloyl-[acp] methyl ester. 3-Hydroxypimeloyl-[acp] methyl ester <=> Enoylpimeloyl-[acp] methyl ester + H2O (R10121, EC 4.2.1.59). Catalysed by 3-hydroxyacyl-[acyl-carrier-protein] dehydratase: fabZ.
(9) Enoylpimeloyl-[acp] methyl ester => Pimeloyl-[acyl-carrier protein] methyl ester. Reaction R10122. No gene is listed for this step.
(10) Pimeloyl-[acyl-carrier protein] methyl ester => Pimeloyl-[acyl-carrier protein]. Reaction R09725. No gene is listed for this step.

## Further reactions
- Biotin => Biotinyl-5'-AMP. ATP + Biotin <=> Diphosphate + Biotinyl-5'-AMP (R01074, EC 6.3.4.15). Catalysed by BirA family transcriptional regulator, biotin operon repressor / biotin---[acetyl-CoA-carboxylase] ligase: birA (NCTC13766_00644).
- Biotinyl-5'-AMP => Holo-[carboxylase]. Biotinyl-5'-AMP + Apo-[carboxylase] <=> AMP + Holo-[carboxylase] (R05145, EC 6.3.4.15). Catalysed by BirA family transcriptional regulator, biotin operon repressor / biotin---[acetyl-CoA-carboxylase] ligase: birA.
